# Solute transport > primary active transport > P-type ATPase superfamily > P2 family > ACA P2B-type calcium cation-transporting ATPase

Organism: Arabidopsis thaliana
Source: MapMan bin assignment (Mercator4 X4, Ensembl Plants 39)

Genes assigned to this bin (7):
ACA4 ACA8 AT5G53010 ACA11 ACA7 ACA10 ACA1

Identifier: 24.1.2.2.2
Parent bin: Solute transport > primary active transport > P-type ATPase superfamily > P2 family
